microRNA family: miR-505-3p (seed UCAACAC)
Species: Rattus norvegicus
Database: TargetScanHuman 8.0
Description: Members: rno-miR-505-3p GUCAACACUUGCUGGUUUCC
Method: default predictions from seed matches in 3' UTRs; a lower score predicts stronger repression; sites lie in this species' sequence aligned to the human 3' UTR, and genes are matched by the human symbol

Cumulative weighted context++ score -0.4 or lower (4):
Zic2, AC007431.1, Rps10, Isca2

Score from -0.4 to -0.2 (19):
Tmem170b, Naa60, Sp4, Cited2, Srsf1, RPL36A-HNRNPH2, Rnf11, RP11-17M16.1, Sh3rf1, Slc25a3, Armc1, Slc18a2, Pabir1, Chd7, Ppt1, Tent2, Bmal1, C12orf23, Mxi1

Score weaker than -0.2, or not scored (221):
Szt2, Slc25a12, Tprg1, Usp47, Ankrd13c, Crebrf, Cpne4, Kctd10, Mettl8, Rprd1b, Atp2b2, Elavl2, Ddx3x, Tsen34, Khdrbs1, Palm2akap2, Epn2, Hnrnpa0, Plxnc1, Npffr1, Stat5b, Lratd2, Srsf7, Elk3, Dhrs11,
C16orf72, Tfap2b, Slc25a46, Xkr4, Gcc1, Selenoi, Dcp2, Bclaf1, Tomm70, Arl5a, Cyp46a1, Lsm14b, Zbtb18, B4galt1, Sobp, Kpna4, Robo1, Ccnl2, Ppp2r2c, Ncs1, Pura, Slit1, Tnik, Nup37, G6pc3,
Lin28a, Cnot2, Ess2, Dlat, Mafb, Tm9sf2, Klhl9, Zfand5, CXorf23, Dda1, Cmtm4, Iglon5, Strip2, Sap30l, Fchsd2, Ldlrad2, Arhgap26, Sall1, Vmp1, Fzd8, Mbnl1, Enosf1, Sub1, Plxna1, Gan,
Camk2d, Mta1, Ube2d3, Thrb, Kntc1, Tspan9, Ptpn5, Wac, Tbl1xr1, Sik3, H2az2, Clcn3, Bcl11b, Wdr7, Ttbk2, Urgcp, Tex261, Dpysl3, Txnl1, Ptbp3, Huwe1, Armc8, Ssr3, Tcf4, Fign,
Arfgef1, Vkorc1l1, Lpgat1, Celf1, Nsg2, Gse1, Mapk1, Ppp2ca, Nipbl, Hoxa13, Qtman, Rassf4, Btbd3, C17orf85, Tafa5, Acsl3, Ipo5, Nfe2l1, Ttc9, Cplx1, Otud5, Onecut2, Spry1, Ccnt2, Cenpo,
Cdc27, Zbtb3, Dnajc27, Cacna1c, SOGA3, Ddi2, Opcml, Camk2n2, Sp3, Zbtb10, Hnrnpul2, Nsun3, Ube2b, Msl2, Bmf, Zfp609, Cep44, Unc80, Pgr, Strn3, Cggbp1, Zfp654, Kras, Setd5, Capza1,
Sgpp1, 9330159F19Rikl, Cand1, Nr4a3, Arglu1, PALM2-AKAP2, Flrt3, Ctdspl2, Eif1ax, Srgap2, Maz, Itpk1, Gda, Nipal3, Tlr4, Nufip2, Rtf1, Cyfip2, Runx1, Gas1, Zfp652, C11orf30, Prdm16, Appbp2, Mapk14,
Ilf2, Cyp7b1, Ankrd17, St8sia1, Pcm1, Rasa1, Sgip1, Cnih1, Gtf2a1, Abca13, Eif3a, Ndfip1, Ythdf3, Nsun4, Hmgb2, Rdx, Ccdc178, Gpbp1, Hmg20a, Nle1, Pde4d, Lef1, Otud4, Zfhx3, Ireb2,
Sirpa, C16orf70, Phkg2, Pdpk1, Dlx3, Enox2, Pgm3, Larp4b, Scgb2a1, Olig2, Tp53inp2, Sp8, Rnf44, Hycc2, Mprip, Samd4a, Bloc1s5, Epha2, Xkr7, Dhx15, Ranbp9
